Organism: Zea mays Tzi8
Source: MaizeGDB_E2P2_Tzi8 E2P2 pathway table (computationally predicted pathway/genome database)

Reactions in order:
1. a palmitoleoyl-[acp] + a malonyl-[acp] + H+ => an (11Z)-3-oxooctadec-11-enoyl-[acp] + CO2 + a soluble [acyl-carrier protein] (EC 2.3.1.179)
   enzyme: beta-ketoacyl-[acyl-carrier-protein] synthase II, encoded by Zm00042ab112050, Zm00042ab342650, Zm00042ab410490
2. an (11Z)-3-oxooctadec-11-enoyl-[acp] + NADPH + H+ => a (3R,11Z)-3-hydroxyoctadec-11-enoyl-[acp] + NADP+ (EC 1.1.1.100)
   enzyme: 3-oxoacyl-[acyl-carrier-protein] reductase, encoded by Zm00042ab036070, Zm00042ab087290, Zm00042ab134390, Zm00042ab252190, Zm00042ab254480, Zm00042ab286760, Zm00042ab405030, Zm00042ab425800, Zm00042ab442100
3. a (3R,11Z)-3-hydroxyoctadec-11-enoyl-[acp] => a (2E,11Z)-octadeca-2,11-dienoyl-[acp] + H2O (EC 4.2.1.59)
   enzyme: 3-hydroxyacyl-[acyl-carrier-protein] dehydratase, encoded by Zm00042ab176720, Zm00042ab364650
4. a (2E,11Z)-octadeca-2,11-dienoyl-[acp] + NADH + H+ => a cis-vaccenoyl-[acp] + NAD+ (EC 1.3.1.9)
   enzyme: enoyl-[acyl-carrier-protein] reductase (NADH), encoded by Zm00042ab029040, Zm00042ab034710, Zm00042ab053090, Zm00042ab182350, Zm00042ab323460
5. a cis-vaccenoyl-[acp] + H2O => cis-vaccenate + a soluble [acyl-carrier protein] + H+ (EC 3.1.2.14; location: periplasm (sensu Gram-negative Bacteria), cytosol)
   enzyme: oleoyl-[acyl-carrier-protein] hydrolase, encoded by Zm00042ab023560, Zm00042ab023570, Zm00042ab097180, Zm00042ab104800, Zm00042ab193270, Zm00042ab282850, Zm00042ab289760, Zm00042ab332840, Zm00042ab375310, Zm00042ab394550, Zm00042ab403640, Zm00042ab454250, Zm00042ab454260

Genes (32): Zm00042ab112050, Zm00042ab342650, Zm00042ab410490, Zm00042ab036070, Zm00042ab087290, Zm00042ab134390, Zm00042ab252190, Zm00042ab254480, Zm00042ab286760, Zm00042ab405030, Zm00042ab425800, Zm00042ab442100, Zm00042ab176720, Zm00042ab364650, Zm00042ab029040, Zm00042ab034710, Zm00042ab053090, Zm00042ab182350, Zm00042ab323460, Zm00042ab023560, Zm00042ab023570, Zm00042ab097180, Zm00042ab104800, Zm00042ab193270, Zm00042ab282850, Zm00042ab289760, Zm00042ab332840, Zm00042ab375310, Zm00042ab394550, Zm00042ab403640, Zm00042ab454250, Zm00042ab454260

This is the pathway cis-vaccenate biosynthesis

Identifier: PWY-5973
Synonyms: cis vaccenic acid acid biosynthesis
Pathway class: Unsaturated Fatty Acid Biosynthesis
Linked pathways: a palmitoleoyl-[acp] -> palmitoleate biosynthesis I (from (5Z)-dodec-5-enoate); a cis-vaccenoyl-[acp] -> CDP-diacylglycerol biosynthesis II
Evidence in the reference record: experimental

Summary (from the reference record of this pathway):
The only unsaturated fatty acids found in Escherichia coli, palmitoleate and cis-vaccenate, comprise about one-half the fatty acid content of the organism. The proportion of unsaturated fatty acids is known to increase in Escherichia coli with lower growth temperature, a phenomenon found in most organisms that provides a mechanism for adjusting the lipid phase transition of the membrane phospholipids to differing temperatures. β-ketoacyl-ACP synthase II is the only enzyme that can catalyze the conversion of palmitoleate to cis-vaccenate, and is believed to play a major role in the thermal regulation of fatty acid composition of the membrane phospholipids of Escherichia coli [PMID 6988423]. β-ketoacyl-ACP synthase II is one of three β-ketoacyl-ACP synthases (KAS) in Escherichia coli: β-ketoacyl-ACP synthase I, β-ketoacyl-ACP synthase II and β-ketoacyl-ACP synthase III, encoded by fabB, fabF and fabH, respectively. It has been shown that β-ketoacyl-ACP synthase II is more active at low temperatures (relative to the overall rate of fatty acid synthesis) than at high temperatures [PMID 7002930]. This relative increase results in the production of cis-vaccenate rather than palmitoleate. Furthermore, because the former (but not the later) can be incorporated into both positions of sn-glycerol 3-phosphate, the synthesis of diunsaturated phospholipids occurs and the thermotrophic phase transition of the membrane phospholipids is lowered [PMID 6988423]. Some plant species such as Asclepias syriaca and Dolichandra unguis-cati (Doxantha unguis-cati L.) produce relatively high levels of palmitoleate and cis-vaccenate in their seed oils. The plastidal synthesis of cis-vaccenate from palmitoleate via KASII is thought to be similar to that of the Escherichia coli pathway (in [PMID 20943853]). KAS II enzymes (EC 2.3.1.179) have been characterized in Brassica napus [PMID 11442062] and Spinacia oleracea [PMID 6756317], and a NADH-dependent enoyl-ACP reductase (EC 1.3.1.9) has been characterized in these and several other plant species [PMID 6756317, 1912503, 7075600, 7125663].
